IMP biosynthesis via de novo pathway in Tepidiphilus thermophilus

Class: Purine metabolism. Proteins placed by automatic annotation (unreviewed entries).

Sub-pathway: IMP from 5-formamido-1-(5-phospho-D-ribosyl)imidazole-4-carboxamide
Step 1 of 1: IMP cyclohydrolase (EC 3.5.4.10); phosphoribosylaminoimidazolecarboxamide formyltransferase (EC 2.1.2.3). Genes: purH (Ga0061068_101208, A0A0K6IPT5)
  IMP + H2O = 5-formamido-1-(5-phospho-D-ribosyl)imidazole-4-carboxamide [RHEA:18445]
  (6R)-10-formyltetrahydrofolate + 5-amino-1-(5-phospho-beta-D-ribosyl)imidazole-4-carboxamide = 5-formamido-1-(5-phospho-D-ribosyl)imidazole-4-carboxamide + (6S)-5,6,7,8-tetrahydrofolate [RHEA:22192]

Sub-pathway: N(1)-(5-phospho-D-ribosyl)glycinamide from 5-phospho-alpha-D-ribose 1-diphosphate
Step 1 of 2: amidophosphoribosyltransferase (EC 2.4.2.14). Genes: purF (Ga0061068_101299, A0A0K6IQB9)
  5-phospho-beta-D-ribosylamine + L-glutamate + diphosphate = 5-phospho-alpha-D-ribose 1-diphosphate + L-glutamine + H2O [RHEA:14905]
Step 2 of 2: phosphoribosylamine--glycine ligase (EC 6.3.4.13). Genes: purD (Ga0061068_101207, A0A0K6IPR8)
  5-phospho-beta-D-ribosylamine + glycine + ATP = N(1)-(5-phospho-beta-D-ribosyl)glycinamide + ADP + phosphate + H(+) [RHEA:17453]

Sub-pathway: N(2)-formyl-N(1)-(5-phospho-D-ribosyl)glycinamide from N(1)-(5-phospho-D-ribosyl)glycinamide (10-formyl THF route)
Step 1 of 1: phosphoribosylglycinamide formyltransferase 1 (EC 2.1.2.2). Genes: purN (Ga0061068_101332, A0A0K6IQJ2)
  N(1)-(5-phospho-beta-D-ribosyl)glycinamide + (6R)-10-formyltetrahydrofolate = N(2)-formyl-N(1)-(5-phospho-beta-D-ribosyl)glycinamide + (6S)-5,6,7,8-tetrahydrofolate + H(+) [RHEA:15053]

Sub-pathway: 5-amino-1-(5-phospho-D-ribosyl)imidazole from N(2)-formyl-N(1)-(5-phospho-D-ribosyl)glycinamide
Step 1 of 2: phosphoribosylformylglycinamidine synthase (EC 6.3.5.3). Genes: purL (Ga0061068_10614, A0A0K6IW47)
  N(2)-formyl-N(1)-(5-phospho-beta-D-ribosyl)glycinamide + L-glutamine + ATP + H2O = 2-formamido-N(1)-(5-O-phospho-beta-D-ribosyl)acetamidine + L-glutamate + ADP + phosphate + H(+) [RHEA:17129]
Step 2 of 2: phosphoribosylformylglycinamidine cyclo-ligase (EC 6.3.3.1). Genes: purM (Ga0061068_101328, A0A0K6IQI5)
  2-formamido-N(1)-(5-O-phospho-beta-D-ribosyl)acetamidine + ATP = 5-amino-1-(5-phospho-beta-D-ribosyl)imidazole + ADP + phosphate + H(+) [RHEA:23032]

Sub-pathway: 5-amino-1-(5-phospho-D-ribosyl)imidazole-4-carboxylate from 5-amino-1-(5-phospho-D-ribosyl)imidazole (N5-CAIR route)
Step 1 of 2: 5-(carboxyamino)imidazole ribonucleotide synthase (EC 6.3.4.18). Genes: purK (Ga0061068_10627, A0A0K6IW57)
  5-amino-1-(5-phospho-beta-D-ribosyl)imidazole + hydrogencarbonate + ATP = 5-carboxyamino-1-(5-phospho-D-ribosyl)imidazole + ADP + phosphate + 2 H(+) [RHEA:19317]
Step 2 of 2: 5-(carboxyamino)imidazole ribonucleotide mutase (EC 5.4.99.18). Genes: purE (Ga0061068_10626, A0A0K6IW20)
  5-carboxyamino-1-(5-phospho-D-ribosyl)imidazole + H(+) = 5-amino-1-(5-phospho-D-ribosyl)imidazole-4-carboxylate [RHEA:13193]

Sub-pathway: 5-amino-1-(5-phospho-D-ribosyl)imidazole-4-carboxamide from 5-amino-1-(5-phospho-D-ribosyl)imidazole-4-carboxylate
Step 1 of 2: phosphoribosylaminoimidazolesuccinocarboxamide synthase (EC 6.3.2.6). Genes: purC (Ga0061068_10672, A0A0K6IVF3)
  5-amino-1-(5-phospho-D-ribosyl)imidazole-4-carboxylate + L-aspartate + ATP = (2S)-2-[5-amino-1-(5-phospho-beta-D-ribosyl)imidazole-4-carboxamido]succinate + ADP + phosphate + 2 H(+) [RHEA:22628]
Step 2 of 2: adenylosuccinate lyase (EC 4.3.2.2). Genes: Ga0061068_101271 (A0A0K6IQ55)
  N(6)-(1,2-dicarboxyethyl)-AMP = fumarate + AMP [RHEA:16853]
  (2S)-2-[5-amino-1-(5-phospho-beta-D-ribosyl)imidazole-4-carboxamido]succinate = 5-amino-1-(5-phospho-beta-D-ribosyl)imidazole-4-carboxamide + fumarate [RHEA:23920]

Sub-pathway: formate from 10-formyl-5,6,7,8-tetrahydrofolate
Step 1 of 1: formyltetrahydrofolate deformylase (EC 3.5.1.10). Genes: purU (Ga0061068_104196, A0A0K6IUV6)
  (6R)-10-formyltetrahydrofolate + H2O = (6S)-5,6,7,8-tetrahydrofolate + formate + H(+) [RHEA:19833]
